Two-component system - Rummeliibacillus stabekisii
KEGG pathway rst02020
Organism: Rummeliibacillus stabekisii (Prokaryotes > Bacteria > Bacilli > Rummeliibacillus)
The steps and any description are KEGG's general ones. This genome's genes are matched to them by orthology.
Only part of this genome's gene assignments is listed here.
Class: Environmental Information Processing > Signal transduction

Interactions and regulation (reference wiring, genes placed by orthology):
- Key: -> activation, -| inhibition, => induced expression, =| repressed expression, --- binding, -+- dissociation, ..> indirect effect, -/- lost interaction, ... state change.
- Orthophosphate is linked to ATY39_09035 [phoR] (relation type not given)
- Bacitracin/Ramoplanin A2/Vancomycin is linked to ATY39_06535 [liaS] (relation type not given)
- Oxygen is linked to ATY39_03625 [resE] (relation type not given)
- Bacitracin is linked to ATY39_05855 [bceS] (relation type not given)
- the complex of ATY39_03080 [cheA]/ATY39_08265 [cheA] + ATY39_05300 [mcp] -> ATY39_03075 [cheB] (phosphorylation)
- ATY39_03075 [cheB] -| ATY39_05300 [mcp] (demethylation)
- ATY39_03795 [cheR]/ATY39_08260 [cheR] -> ATY39_05300 [mcp] (methylation)
- Magnesium cation/Citrate is linked to ATY39_14800 [citS] (relation type not given)
- L-Glutamine is linked to ATY39_14640 [glnK] (relation type not given)

Genes:
- ATY39_01005: NAD-dependent malic enzyme 1 [K00027; EC 1.1.1.38]
- ATY39_11885: cytochrome D ubiquinol oxidase subunit I [K00425; EC 7.1.1.7]
- ATY39_11880: cytochrome D ubiquinol oxidase subunit II [K00426; EC 7.1.1.7]
- ATY39_03795: chemotaxis protein CheR [K00575; EC 2.1.1.80]
- ATY39_08260: chemotaxis protein CheR [K00575; EC 2.1.1.80]
- ATY39_16705: acetyl-CoA acetyltransferase [K00626; EC 2.3.1.9]
- ATY39_05785: alkaline phosphatase [K01077; EC 3.1.3.1]
- ATY39_06080: glutaminase A [K01425; EC 3.5.1.2]
- ATY39_10185: UDP-N-acetyl glucosamine 2-epimerase [K01791; EC 5.1.3.14]
- ATY39_16845: UDP-N-acetyl glucosamine 2-epimerase [K01791; EC 5.1.3.14]
- ATY39_03450: type I glutamate--ammonia ligase [K01915; EC 6.3.1.2]
- ATY39_02025: heme A synthase [K02259; EC 1.17.99.9]
- ATY39_15125: chromosomal replication initiation protein DnaA [K02313]
- ATY39_01105: flagellin [K02406]
- ATY39_11135: flagellar motor protein MotA [K02556]
- ATY39_05300: hypothetical protein [K03406]
- ATY39_03080: chemotaxis protein CheA [K03407; EC 2.7.13.3]
- ATY39_08265: hybrid sensor histidine kinase/response regulator [K03407; EC 2.7.13.3]
- ATY39_03075: chemotaxis response regulator protein-glutamate methylesterase [K03412; EC 3.1.1.61, 3.5.1.44]
- ATY39_12660: D-alanyl-D-alanine carboxypeptidase [K07260; EC 3.4.17.14]
- ATY39_09035: PAS domain-containing sensor histidine kinase [K07636; EC 2.7.13.3]
- ATY39_03625: histidine kinase [K07651; EC 2.7.13.3]
- ATY39_15000: PAS domain-containing sensor histidine kinase [K07652; EC 2.7.13.3]
- ATY39_01715: PAS domain-containing sensor histidine kinase [K07698; EC 2.7.13.3]
- ATY39_14640: hypothetical protein [K07717; EC 2.7.13.3]
- ATY39_01035: histidine kinase [K07777; EC 2.7.13.3]
- ATY39_16000: histidine kinase [K07778; EC 2.7.13.3]
- ATY39_12160: fatty acid desaturase [K10255; EC 1.14.19.23, 1.14.19.45]
- ATY39_06535: two-component sensor histidine kinase [K11617; EC 2.7.13.3]
- ATY39_05855: hypothetical protein [K11629; EC 2.7.13.3]
- ATY39_10460: histidine kinase [K11633; EC 2.7.13.3]
- ATY39_14800: ATPase [K11637; EC 2.7.13.3]
- ATY39_01750: hypothetical protein [K13533; EC 2.7.13.3]
- ATY39_16025: hypothetical protein [K14205; EC 2.3.2.3]
- ATY39_07285: hypothetical protein [K18940; EC 2.7.13.3]
- ATY39_13470: hypothetical protein [K18940; EC 2.7.13.3]
- ATY39_12995: protein tyrosine phosphatase [K25307; EC 3.1.3.48]
